Pathway: Inositol phosphate metabolism - Gluconobacter japonicus
KEGG pathway gjo00562
Organism: Gluconobacter japonicus (Prokaryotes > Bacteria > Alphaproteobacteria > Gluconobacter)
Genes are placed on KEGG's reference pathway by orthology. The organism may not use every step.
Only part of this genome's gene assignments is listed here.
Class: Metabolism > Carbohydrate metabolism

Reactions:
  Glycerone phosphate => D-Glyceraldehyde 3-phosphate. D-Glyceraldehyde 3-phosphate <=> Glycerone phosphate (R01015, EC 5.3.1.1). Catalysed by triosephosphate isomerase (TIM): tpiA (ACQW08_05075).
